A KEGG organism pathway
Organism: Draconibacterium halophilum (Prokaryotes > Bacteria > Bacteroidota > Draconibacterium)
The steps and any description are KEGG's general ones. This genome's genes are matched to them by orthology.
Only part of this genome's gene assignments is listed here.

Reactions
  15-cis-Phytoene => all-trans-Phytofluene. 15-cis-Phytoene + Acceptor <=> all-trans-Phytofluene + Reduced acceptor (R09692, EC 1.3.99.28, 1.3.99.29, 1.3.99.31). Catalysed by phytoene desaturase: crtI (G0Q07_15450).
  all-trans-Phytofluene => all-trans-zeta-Carotene. all-trans-Phytofluene + Acceptor <=> all-trans-zeta-Carotene + Reduced acceptor (R04787, EC 1.3.99.28, 1.3.99.29, 1.3.99.31). Catalysed by phytoene desaturase: crtI.
  all-trans-zeta-Carotene => all-trans-Neurosporene. all-trans-zeta-Carotene + Reduced acceptor + Oxygen <=> all-trans-Neurosporene + 2 H2O + Acceptor (R04798, EC 1.3.99.26, 1.3.99.28, 1.3.99.31). Catalysed by phytoene desaturase: crtI.
  all-trans-Neurosporene => Lycopene. all-trans-Neurosporene + Reduced acceptor + Oxygen <=> Lycopene + Acceptor + 2 H2O (R04800, EC 1.3.99.26, 1.3.99.31). Catalysed by phytoene desaturase: crtI.

This pathway is Carotenoid biosynthesis - Draconibacterium halophilum.
KEGG pathway drc00906
Class: Metabolism > Metabolism of terpenoids and polyketides
